A KEGG organism pathway
Organism: Culex quinquefasciatus (southern house mosquito) (Eukaryotes > Animals > Insects > Diptera)
Projected from a reference pathway through KEGG orthologs, so not all of it need apply to this organism.

Interactions and regulation (reference wiring, genes placed by orthology)
  Key: -> activation, -| inhibition, => induced expression, =| repressed expression, --- binding, -+- dissociation, ..> indirect effect, -/- lost interaction, ... state change.
  CpipJ_CPIJ010818 [GNAQ] -> CpipJ_CPIJ000778 [PLCB]/CpipJ_CPIJ008403 [PLCB]
  L-Glutamate is linked to CpipJ_CPIJ008111 [GRM1], CpipJ_CPIJ017065 [GRIN1]/CpipJ_CPIJ013901 [GRIN2B] and CpipJ_CPIJ001493 [SLC1A2] (relation type not given)
  CpipJ_CPIJ008111 [GRM1] -> CpipJ_CPIJ010818 [GNAQ]; CpipJ_CPIJ006458 [GNAS]
  CpipJ_CPIJ006458 [GNAS] -> CpipJ_CPIJ017287 [ADCY1] group (CpipJ_CPIJ017287 [ADCY1], CpipJ_CPIJ019946 [ADCY1], CpipJ_CPIJ004739 [ADCY2], CpipJ_CPIJ007058 [ADCY3], CpipJ_CPIJ015189 [ADCY8], CpipJ_CPIJ017308 [ADCY9])
  CpipJ_CPIJ017287 [ADCY1] group is linked to CpipJ_CPIJ002636 [PKA]/CpipJ_CPIJ018257 [PKA] via 3',5'-Cyclic AMP
  Calcium cation/Sodium cation is linked to CpipJ_CPIJ017065 [GRIN1]/CpipJ_CPIJ013901 [GRIN2B] (relation type not given)
  CpipJ_CPIJ002520 [GNB5] group (CpipJ_CPIJ002520 [GNB5], CpipJ_CPIJ016397 [GNAI], CpipJ_CPIJ018922 [GNAI], CpipJ_CPIJ000066 [GNAO], CpipJ_CPIJ007402 [GNB1], CpipJ_CPIJ007403 [GNB1], CpipJ_CPIJ007404 [GNB1], CpipJ_CPIJ016402 [GNB1], CpipJ_CPIJ016403 [GNB1], CpipJ_CPIJ016404 [GNB1], CpipJ_CPIJ000394 [GNG13]) -| CpipJ_CPIJ017287 [ADCY1] group
  L-Adrenaline/L-Noradrenaline is linked to CpipJ_CPIJ007766 [SLC18A1_2]/CpipJ_CPIJ012480 [SLC18A1_2] (relation type not given)
  L-Glutamate is linked to CpipJ_CPIJ000521 [SLC17A6_7_8]/CpipJ_CPIJ013090 [SLC17A6_7_8] (relation type not given)
  Histamine is linked to CpipJ_CPIJ007766 [SLC18A1_2]/CpipJ_CPIJ012480 [SLC18A1_2] (relation type not given)
  4-Aminobutanoate is linked to CpipJ_CPIJ002466 [GABBR]/CpipJ_CPIJ008641 [GABBR]/CpipJ_CPIJ013535 [GABBR], CpipJ_CPIJ006773 [GABRA] group (CpipJ_CPIJ006773 [GABRA], CpipJ_CPIJ009820 [GABRA], CpipJ_CPIJ008419 [GABRB], CpipJ_CPIJ014518 [GABRB]) and CpipJ_CPIJ014421 [SLC6A1] (relation type not given)
  CpipJ_CPIJ002466 [GABBR]/CpipJ_CPIJ008641 [GABBR]/CpipJ_CPIJ013535 [GABBR] -> CpipJ_CPIJ002520 [GNB5] group
  Glycine is linked to CpipJ_CPIJ003267 [SLC6A5_9] group (CpipJ_CPIJ003267 [SLC6A5_9], CpipJ_CPIJ003493 [SLC6A5_9], CpipJ_CPIJ012055 [SLC6A5_9], CpipJ_CPIJ012056 [SLC6A5_9], CpipJ_CPIJ012063 [SLC6A5_9], CpipJ_CPIJ012065 [SLC6A5_9], CpipJ_CPIJ012066 [SLC6A5_9], CpipJ_CPIJ012067 [SLC6A5_9], CpipJ_CPIJ015063 [SLC6A5_9], CpipJ_CPIJ019018 [SLC6A5_9], CpipJ_CPIJ019019 [SLC6A5_9], CpipJ_CPIJ019020 [SLC6A5_9], CpipJ_CPIJ019526 [SLC6A5_9], CpipJ_CPIJ020187 [SLC6A5_9], CpipJ_CPIJ020189 [SLC6A5_9]) (relation type not given)
  4-Aminobutanoate is linked to CpipJ_CPIJ002704 [SLC32A]/CpipJ_CPIJ010210 [SLC32A] (relation type not given)
  Acetylcholine is linked to CpipJ_CPIJ001044 [CHRM3]/CpipJ_CPIJ008330 [CHRM3] (relation type not given)
  CpipJ_CPIJ001044 [CHRM3]/CpipJ_CPIJ008330 [CHRM3] -> CpipJ_CPIJ010818 [GNAQ]
  Glycine is linked to CpipJ_CPIJ002704 [SLC32A]/CpipJ_CPIJ010210 [SLC32A] (relation type not given)
  Adenosine is linked to CpipJ_CPIJ016092 [ADORA2A] (relation type not given)
  CpipJ_CPIJ016092 [ADORA2A] -> CpipJ_CPIJ002520 [GNB5] group
  CpipJ_CPIJ000046 [ACHE] group (CpipJ_CPIJ000046 [ACHE], CpipJ_CPIJ000047 [ACHE], CpipJ_CPIJ000662 [ACHE], CpipJ_CPIJ002785 [ACHE], CpipJ_CPIJ004752 [ACHE], CpipJ_CPIJ005694 [ACHE], CpipJ_CPIJ006034 [ACHE], CpipJ_CPIJ007825 [ACHE], CpipJ_CPIJ007829 [ACHE], CpipJ_CPIJ008749 [ACHE], CpipJ_CPIJ015342 [ACHE], CpipJ_CPIJ016025 [ACHE], CpipJ_CPIJ016026 [ACHE], CpipJ_CPIJ016341 [ACHE]) is linked to CpipJ_CPIJ001609 [CHAT] via Choline
  CpipJ_CPIJ001609 [CHAT] is linked to CpipJ_CPIJ001607 [SLC18A3] via Acetylcholine
  ATP is linked to CpipJ_CPIJ004188 [SLC17A9] (relation type not given)
  Dopamine is linked to CpipJ_CPIJ000647 [DRD1], CpipJ_CPIJ015294 [DRD2] and CpipJ_CPIJ010746 [SLC6A3] (relation type not given)
  CpipJ_CPIJ000647 [DRD1] -> CpipJ_CPIJ010818 [GNAQ]
  CpipJ_CPIJ015294 [DRD2] -> CpipJ_CPIJ002520 [GNB5] group
  Dopamine is linked to CpipJ_CPIJ007766 [SLC18A1_2]/CpipJ_CPIJ012480 [SLC18A1_2] (relation type not given)
  Serotonin is linked to CpipJ_CPIJ011881 [HTR2]/CpipJ_CPIJ011883 [HTR2], CpipJ_CPIJ015747 [HTR7]/CpipJ_CPIJ016039 [HTR7], CpipJ_CPIJ003684 [HTR1]/CpipJ_CPIJ011757 [HTR1] and CpipJ_CPIJ007997 [SLC6A4] (relation type not given)
  CpipJ_CPIJ003684 [HTR1]/CpipJ_CPIJ011757 [HTR1] -> CpipJ_CPIJ002520 [GNB5] group
  CpipJ_CPIJ015747 [HTR7]/CpipJ_CPIJ016039 [HTR7] -> CpipJ_CPIJ006458 [GNAS]
  CpipJ_CPIJ011881 [HTR2]/CpipJ_CPIJ011883 [HTR2] -> CpipJ_CPIJ010818 [GNAQ]
  CpipJ_CPIJ007277 [TACR3]/CpipJ_CPIJ014103 [TACR3] -> CpipJ_CPIJ010818 [GNAQ]
  Serotonin is linked to CpipJ_CPIJ007766 [SLC18A1_2]/CpipJ_CPIJ012480 [SLC18A1_2] (relation type not given)

Genes
  CpipJ_CPIJ008111: conserved hypothetical protein [K04603]
  CpipJ_CPIJ010818: GTP-binding protein alpha subunit, gna [K04634]
  CpipJ_CPIJ000778: phospholipase c [K05858; EC 3.1.4.11]
  CpipJ_CPIJ008403: phospholipase c beta [K05858; EC 3.1.4.11]
  CpipJ_CPIJ006458: guanine nucleotide-binding protein G(s) subunit alpha [K04632]
  CpipJ_CPIJ017287: adenylate cyclase type [K08041; EC 4.6.1.1]
  CpipJ_CPIJ019946: adenylate cyclase type 5 [K08041; EC 4.6.1.1]
  CpipJ_CPIJ004739: adenylate cyclase [K08042; EC 4.6.1.1]
  CpipJ_CPIJ007058: conserved hypothetical protein [K08043; EC 4.6.1.1]
  CpipJ_CPIJ015189: adenylate cyclase [K08048; EC 4.6.1.1]
  CpipJ_CPIJ017308: adenylate cyclase type 9 [K08049; EC 4.6.1.1]
  CpipJ_CPIJ002636: kinase [K04345; EC 2.7.11.11]
  CpipJ_CPIJ018257: cAMP-dependent protein kinase catalytic subunit [K04345; EC 2.7.11.11]
  CpipJ_CPIJ016397: guanine nucleotide-binding protein G(I) subunit alpha 65A [K04630]
  CpipJ_CPIJ018922: GTP-binding protein (I) alpha subunit [K04630]
  CpipJ_CPIJ000066: GTP-binding protein (o) alpha subunit, gnao [K04534]
  CpipJ_CPIJ007402: guanine nucleotide-binding protein subunit beta 1 [K04536]
  CpipJ_CPIJ007403: guanine nucleotide-binding protein subunit beta 1 [K04536]
  CpipJ_CPIJ007404: guanine nucleotide-binding protein subunit beta 1 [K04536]
  CpipJ_CPIJ016402: guanine nucleotide-binding protein subunit beta 1 [K04536]
  CpipJ_CPIJ016403: guanine nucleotide-binding protein subunit beta 1 [K04536]
  CpipJ_CPIJ016404: conserved hypothetical protein [K04536]
  CpipJ_CPIJ002520: guanine nucleotide-binding protein subunit beta 5 [K04539]
  CpipJ_CPIJ000394: G-protein, gamma-subunit [K04547]
  CpipJ_CPIJ017065: NMDA-type glutamate receptor subunit 1 [K05208]
  CpipJ_CPIJ013901: glutamate receptor [K05210]
  CpipJ_CPIJ001493: sodium-dependent excitatory amino acid transporter [K05613]
  CpipJ_CPIJ000521: sodium-dependent phosphate transporter [K12302]
  CpipJ_CPIJ013090: sialin [K12302]
  CpipJ_CPIJ002466: gamma-aminobutyric acid type B receptor [K04615]
  CpipJ_CPIJ008641: gamma-aminobutyric acid type B receptor [K04615]
  CpipJ_CPIJ013535: GABA-B receptor [K04615]
  CpipJ_CPIJ006773: conserved hypothetical protein [K05175]
  CpipJ_CPIJ009820: conserved hypothetical protein [K05175]
  CpipJ_CPIJ008419: GABA receptor [K05181]
  CpipJ_CPIJ014518: gamma-aminobutyric-acid receptor a beta subunit 1, 2, 3 [K05181]
  CpipJ_CPIJ014421: sodium/chloride dependent neurotransmitter transporter [K05034]
  CpipJ_CPIJ002704: vesicular inhibitory amino acid transporter [K15015]
  CpipJ_CPIJ010210: amino acid transporter [K15015]
  CpipJ_CPIJ003267: sodium/Chloride dependent amino acid transporter [K05038]
  CpipJ_CPIJ003493: Sodium and chloride-dependent glycine transporter [K05038]
  CpipJ_CPIJ012055: sodium/Chloride dependent amino acid transporter [K05038]
  CpipJ_CPIJ012056: sodium-dependent serotonin transporter [K05038]
  CpipJ_CPIJ012063: Sodium and chloride-dependent glycine transporter [K05038]
  CpipJ_CPIJ012065: tryptophan transporter [K05038]
  CpipJ_CPIJ012066: sodium/Chloride dependent amino acid transporter [K05038]
  CpipJ_CPIJ012067: conserved hypothetical protein [K05038]
  CpipJ_CPIJ015063: sodium/Chloride dependent amino acid transporter [K05038]
  CpipJ_CPIJ019018: amino acid transporter Ag_AAT8 [K05038]
  CpipJ_CPIJ019019: Sodium and chloride-dependent glycine transporter [K05038]
  CpipJ_CPIJ019020: creatine transporter [K05038]
  CpipJ_CPIJ019526: Sodium and chloride-dependent glycine transporter [K05038]
  CpipJ_CPIJ020187: amino acid transporter Ag_AAT8 [K05038]
  CpipJ_CPIJ020189: sodium/Chloride dependent amino acid transporter [K05038]
  CpipJ_CPIJ001044: muscarinic acetylcholine receptor gar-3 [K04131]
  CpipJ_CPIJ008330: conserved hypothetical protein [K04131]
  CpipJ_CPIJ000046: carboxylesterase [K01049; EC 3.1.1.7]
  CpipJ_CPIJ000047: carboxylesterase [K01049; EC 3.1.1.7]
  CpipJ_CPIJ000662: acetylcholinesterase 2 [K01049; EC 3.1.1.7]
  CpipJ_CPIJ002785: carboxylesterase [K01049; EC 3.1.1.7]
  CpipJ_CPIJ004752: esterase B1 [K01049; EC 3.1.1.7]
  CpipJ_CPIJ005694: carboxylesterase [K01049; EC 3.1.1.7]
  CpipJ_CPIJ006034: acetylcholinesterase [K01049; EC 3.1.1.7]
  CpipJ_CPIJ007825: para-nitrobenzyl esterase [K01049; EC 3.1.1.7]
  CpipJ_CPIJ007829: alpha-esterase [K01049; EC 3.1.1.7]
  CpipJ_CPIJ008749: liver carboxylesterase 10 [K01049; EC 3.1.1.7]
  CpipJ_CPIJ015342: esterase B1 [K01049; EC 3.1.1.7]
  CpipJ_CPIJ016025: carboxylesterase [K01049; EC 3.1.1.7]
  CpipJ_CPIJ016026: carboxylesterase [K01049; EC 3.1.1.7]
  CpipJ_CPIJ016341: alpha-esterase [K01049; EC 3.1.1.7]
  CpipJ_CPIJ001604: high-affinity choline transporter [K14387]
  CpipJ_CPIJ001609: choline O-acetyltransferase [K00623; EC 2.3.1.6]
  CpipJ_CPIJ001607: vesamicol binding protein [K14636]
  CpipJ_CPIJ000647: conserved hypothetical protein [K04144]
  CpipJ_CPIJ015294: dopamine receptor, invertebrate [K04145]
  CpipJ_CPIJ010746: norepinephrine/norepinephrine transporter [K05036]
  CpipJ_CPIJ007766: vesicular monoamine transporter [K08155]
  CpipJ_CPIJ012480: synaptic vesicular amine transporter [K08155]
  CpipJ_CPIJ011881: conserved hypothetical protein [K04157]
  CpipJ_CPIJ011883: conserved hypothetical protein [K04157]
  CpipJ_CPIJ015747: 5-hydroxytryptamine receptor 1 [K04163]
  CpipJ_CPIJ016039: conserved hypothetical protein [K04163]
  CpipJ_CPIJ003684: 5-hydroxytryptamine receptor 2 [K04153]
  CpipJ_CPIJ011757: 5HT-dro2A receptor [K04153]
  CpipJ_CPIJ007997: sodium-dependent serotonin transporter [K05037]
  CpipJ_CPIJ016092: adenosine A2 receptor [K04266]
  CpipJ_CPIJ004188: sialin [K12303]
  CpipJ_CPIJ007277: conserved hypothetical protein [K04224]
  CpipJ_CPIJ014103: receptor for tachykinin-like peptides [K04224]

This pathway is Neuroactive ligand signaling - Culex quinquefasciatus (southern house mosquito).
KEGG pathway cqu04082
Class: Environmental Information Processing > Signaling molecules and interaction
